Organism: Flammeovirga pectinis. Proteins placed by automatic annotation (unreviewed entries).

Sub-pathway: 2-oxobutanoate from L-threonine
Step 1 of 1: threonine ammonia-lyase (EC 4.3.1.19). Genes: ilvA (EI427_12505, A0A3S9P492)
  L-threonine = 2-oxobutanoate + NH4(+) [RHEA:22108]

Sub-pathway: L-isoleucine from 2-oxobutanoate
Step 1 of 4: acetolactate synthase (EC 2.2.1.6). Genes: ilvB (EI427_12520, A0A3S9P4A2), ilvN (EI427_12515, A0A3S9P4F4)
  2 pyruvate + H(+) = (2S)-2-acetolactate + CO2 [RHEA:25249]
Step 3 of 4: dihydroxy-acid dehydratase (EC 4.2.1.9). Genes: ilvD (EI427_12525, A0A3Q9FRG1)
  (2R,3R)-2,3-dihydroxy-3-methylpentanoate = (S)-3-methyl-2-oxopentanoate + H2O [RHEA:27694]
  (2R)-2,3-dihydroxy-3-methylbutanoate = 3-methyl-2-oxobutanoate + H2O [RHEA:24809]
Step 4 of 4: branched-chain-amino-acid transaminase (EC 2.6.1.42). Genes: EI427_00930 (A0A3Q9FMV6)
  L-leucine + 2-oxoglutarate = 4-methyl-2-oxopentanoate + L-glutamate [RHEA:18321]
  L-isoleucine + 2-oxoglutarate = (S)-3-methyl-2-oxopentanoate + L-glutamate [RHEA:24801]
  L-valine + 2-oxoglutarate = 3-methyl-2-oxobutanoate + L-glutamate [RHEA:24813]
Step 4 of 4: branched-chain-amino-acid transaminase (EC 2.6.1.42). Genes: ilvE (EI427_12530, A0A3Q9FPK9)
  L-leucine + 2-oxoglutarate = 4-methyl-2-oxopentanoate + L-glutamate [RHEA:18321]
  L-valine + 2-oxoglutarate = 3-methyl-2-oxobutanoate + L-glutamate [RHEA:24813]
  L-isoleucine + 2-oxoglutarate = (S)-3-methyl-2-oxopentanoate + L-glutamate [RHEA:24801]

Not placed at a step:
Other members. Genes: ilvC (EI427_12510, A0A3S9P476)

Pathway: L-isoleucine biosynthesis (amino-acid biosynthesis) in Flammeovirga pectinis.
